Chorismate biosynthesis in Amorphotheca resinae ATCC 22711

Class: Metabolic intermediate biosynthesis. Proteins placed by automatic annotation (unreviewed entries).

Sub-pathway: chorismate from D-erythrose 4-phosphate and phosphoenolpyruvate
Step 1 of 7: 3-deoxy-7-phosphoheptulonate synthase (EC 2.5.1.54). Genes: M430DRAFT_29208 (A0A2T3AYS3)
  D-erythrose 4-phosphate + phosphoenolpyruvate + H2O = 7-phospho-2-dehydro-3-deoxy-D-arabino-heptonate + phosphate [RHEA:14717]
Step 6 of 7: 3-phosphoshikimate 1-carboxyvinyltransferase (EC 2.5.1.19); 3-dehydroquinate synthase (EC 4.2.3.4); 3-dehydroquinate dehydratase (EC 4.2.1.10); shikimate dehydrogenase (NADP(+)) (EC 1.1.1.25); shikimate kinase (EC 2.7.1.71). Genes: M430DRAFT_40906 (A0A2T3B5T3)
  3-phosphoshikimate + phosphoenolpyruvate = 5-O-(1-carboxyvinyl)-3-phosphoshikimate + phosphate [RHEA:21256]
  7-phospho-2-dehydro-3-deoxy-D-arabino-heptonate = 3-dehydroquinate + phosphate [RHEA:21968]
  3-dehydroquinate = 3-dehydroshikimate + H2O [RHEA:21096]
  shikimate + NADP(+) = 3-dehydroshikimate + NADPH + H(+) [RHEA:17737]
  shikimate + ATP = 3-phosphoshikimate + ADP + H(+) [RHEA:13121]
Step 7 of 7: chorismate synthase (EC 4.2.3.5). Genes: M430DRAFT_130227 (A0A2T3BCC6)
  5-O-(1-carboxyvinyl)-3-phosphoshikimate = chorismate + phosphate [RHEA:21020]
